Phosphatidylethanolamine biosynthesis in Angiostrongylus costaricensis

Class: Phospholipid metabolism. Proteins placed by automatic annotation (unreviewed entries).

Other members. Genes: ACOC_LOCUS495 (A0A0R3PAD8), ACOC_LOCUS6832 (A0A0R3PNX4)
